Organism: Staphylococcus aureus. Proteins placed by automatic annotation (unreviewed entries).

Sub-pathway: L-leucine from 3-methyl-2-oxobutanoate
Step 3 of 4: 3-isopropylmalate dehydrogenase (EC 1.1.1.85). Genes: leuB (Q200T7)
  (2R,3S)-3-isopropylmalate + NAD(+) = 4-methyl-2-oxopentanoate + CO2 + NADH [RHEA:32271]

Pathway: L-leucine biosynthesis (amino-acid biosynthesis) in Staphylococcus aureus.
